Pathway: Pentose phosphate pathway - Dyella stictolepturae 20L07
KEGG pathway dsg00030
Organism: Dyella stictolepturae 20L07 (Prokaryotes > Bacteria > other Gammaproteobacteria > Lysobacterales)
Projected from a reference pathway through KEGG orthologs, so not all of it need apply to this organism.
Only part of this genome's gene assignments is listed here.
Class: Metabolism > Carbohydrate metabolism

The pentose phosphate pathway is a process of glucose turnover that produces NADPH as reducing equivalents and pentoses as essential parts of nucleotides. There are two different phases in the pathway. One is irreversible oxidative phase in which glucose-6P is converted to ribulose-5P by oxidative decarboxylation, and NADPH is generated. The other is reversible non-oxidative phase in which phosphorylated sugars are interconverted to generate xylulose-5P, ribulose-5P, and ribose-5P. Phosphoribosyl pyrophosphate (PRPP) formed from ribose-5P is an activated compound used in the biosynthesis of histidine and purine/pyrimidine nucleotides. This pathway map also shows the Entner-Doudoroff pathway where 6-P-gluconate is dehydrated and then cleaved into pyruvate and glyceraldehyde-3P.

Pentose phosphate pathway, oxidative phase, glucose-6P => ribulose-5P (module M00006, partly present):
(1) beta-D-Glucose 6-phosphate => D-Glucono-1,5-lactone 6-phosphate. Reaction R02736 or R10907.
(2) D-Glucono-1,5-lactone 6-phosphate => 6-Phospho-D-gluconate. Reaction R02035.
(3) 6-Phospho-D-gluconate => D-Ribulose 5-phosphate. 6-Phospho-D-gluconate + NADP+ <=> D-Ribulose 5-phosphate + CO2 + NADPH + H+ (R01528, EC 1.1.1.44). Catalysed by 6-phosphogluconate dehydrogenase: gndA (ACQZ29_16665). Alternatively: 6-Phospho-D-gluconate + NAD+ <=> D-Ribulose 5-phosphate + CO2 + NADH + H+ (R10221, EC 1.1.1.343). Catalysed by 6-phosphogluconate dehydrogenase: gndA.

Further reactions:
- alpha-D-Ribose 1-phosphate <=> D-Ribose 5-phosphate (R01057, EC 5.4.2.2). Catalysed by phosphoglucomutase: pgm (ACQZ29_07095), pgm (ACQZ29_08340).
